Gluconeogenesis in Gossypium harknessii

Class: Carbohydrate biosynthesis. Proteins placed by automatic annotation (unreviewed entries).

Member: phosphoenolpyruvate carboxykinase (ATP) (EC 4.1.1.49). Genes: Gohar_018295 (A0A7J9G9B2), Gohar_007801 (A0A7J9GI78), Gohar_013514 (A0A7J9H0I9), Gohar_004440 (A0A7J9H4T7)
  oxaloacetate + ATP = phosphoenolpyruvate + ADP + CO2 [RHEA:18617]
